# Spo11
Organism: Mus musculus (translated from human by orthology)
Evidence: text mining, prediction, high-throughput screens or automatic expansion of pathway diagrams; not curated as such by hand
Identifier: Q9WTK8
Protein name: Meiotic recombination protein SPO11

Text-mined or predicted regulation:
1. Transcription factors without a cited paper, each regulates transcription of Spo11: Ctcf, Esr1, Foxa1, Gata3, Tfap2c [PAZAR, DoRothEA confidence D]; E2f4 [RegNetwork, TRED, DoRothEA confidence D]